EMBL GEMs Solimonas soli DSM 21787, a genome-scale metabolic model of Solimonas soli DSM 21787: subsystems with one or two reactions
The model file names no subsystems; reactions are grouped by the subsystem or pathway that their identifiers have in BiGG, VMH, KEGG or MetaCyc, so a group may be only a fragment of its pathway.

Benzoate degradation
- CoA + 3-Oxoadipyl-CoA -> Acetyl-CoA + Succinyl-CoA in the cytosol. 3-oxoadipyl-CoA thiolase (EC 2.3.1.174), encoded by WP_028082027.1.

Aminosugars metabolism
- N-Acetyl-D-glucosamine 6-phosphate <-> N-Acetyl-D-glucosamine 1-phosphate in the cytosol. Phosphoacetylglucosamine mutase (EC 5.4.2.3), no gene assigned.

Carbohydrate Metabolism
- (S)-2-Acetolactate + H+ -> CO2 + R Acetoin in the cytosol. Acetolactate decarboxylase (EC 4.1.1.5), no gene assigned.

Pyruvate Met
- Acetyl phosphate + H2O -> Acetate + H+ + Phosphate in the cytosol. Acylphosphatase (2) (EC 3.6.1.7), encoded by WP_028081667.1.

Nucleotides and nucleic acids
- ATP + Deoxycytidine -> ADP + DCMP + H+ in the cytosol. Deoxycytidine kinase (EC 2.7.1.145, 2.7.1.213, 2.7.1.74), no gene assigned.
- 2 H2O + O2 + Urate -> Allantoin + CO2 + Hydrogen peroxide in the cytosol. Uricase (EC 1.7.3.3), no gene assigned.

Nucleotide Metabolism
- AMP + Inorganic triphosphate <-> ADP + Diphosphate in the cytosol. Adenylate kinase (Inorganic triphosphate) (EC 2.7.4.3), encoded by WP_028080006.1 or WP_028081959.1.
- H+ + H2O + 5-Methylcytosine <-> Ammonium + Thymine in the cytosol. 5-Methylcytosine aminohydrolase (EC 3.5.4.1), encoded by WP_051361915.1.

Purine synthesis
- Adenosine + GTP -> AMP + GDP + H+ in the cytosol. Adenosine kinase, encoded by WP_028079376.1.
- Adenosine + DGTP -> AMP + DGDP + H+ in the cytosol. Adenosine kinase, encoded by WP_028079376.1.

Thiamine metabolism
- 5-amino-1-(5-phospho-D-ribosyl)imidazole + 2 H+ -> 4-Amino-5-hydroxymethyl-2-methylpyrimidine + Glycolaldehyde + Phosphate in the cytosol. 4 amino 5 hydroxymethyl 2 methylpyrimidine synthetase, no gene assigned.

IMP Biosynthesis
- 5-amino-1-(5-phospho-D-ribosyl)imidazole + CO2 <-> 5-amino-1-(5-phospho-D-ribosyl)imidazole-4-carboxylate + H+ in the cytosol. Phosphoribosylaminoimidazole carboxylase (EC 4.1.1.21), encoded by WP_028081107.1 and WP_084197421.1.

Glycerolipid metabolism
- D-Glyceraldehyde + H+ + NADPH -> Glycerol + NADP+ in the cytosol. Alcohol dehydrogenase  glycerol  NADP (EC 1.1.1.72), encoded by WP_028080763.1 or WP_028081743.1.
- D-Glyceraldehyde + H2O + NAD+ -> (R)-Glycerate + 2 H+ + NADH in the cytosol. D-Glyceraldehyde dehydrogenase (EC 1.2.1.3), encoded by WP_051362188.1 or WP_051362431.1.

Redox Metabolism
- Hydrogen peroxide + Methanol -> Formaldehyde + 2 H2O in the cytosol. Peroxidase (multiple substrates) (EC 1.11.1.7), encoded by WP_028080944.1.
- Formaldehyde + H2O + NAD+ -> Formate + 2 H+ + NADH in the cytosol. Aldehyde dehydrogenase  formaldehyde  NAD (EC 1.2.1.46), encoded by WP_028080391.1 or WP_051362188.1 or WP_051362431.1.

Alternate Carbon and Nitrogen source, Amines and Polyamines Metabolism
- Betaine aldehyde + H2O + NADP+ -> Glycine betaine + 2 H+ + NADPH in the cytosol. Betaine-aldehyde dehydrogenase (EC 1.2.1.8), encoded by WP_028080686.1.
- H2O + Choline sulfate -> Choline + H+ + Sulfate in the cytosol. CHOLINE-SULFATASE-RXN (EC 3.1.6.6), no gene assigned.

Aromatic Compounds Degradation, B Ketoadipate pathway
- H+ + NADH + O2 + Benzoate -> NAD+ + Cis-1,2-Dihydroxycyclohexa-3,5-diene-1-carboxylate in the cytosol. Benzoate 1,2-dioxygenase (EC 1.14.12.10), no gene assigned.
- NAD+ + Cis-1,2-Dihydroxycyclohexa-3,5-diene-1-carboxylate -> CO2 + NADH + Catechol in the cytosol. 1,2-dihydrodihydroxybenzoate dehydrogenase (EC 1.3.1.25), encoded by WP_051362018.1 or WP_084196810.1.

Cellulose Metabolism
- Phosphate + Cellobiose <-> D-Glucose 1-phosphate + D-Glucose in the cytosol. Cellobiose phosphorylase (EC 2.4.1.20), encoded by WP_084196868.1.

Other Amino Acid Metabolism
- Choline + NAD+ -> Betaine aldehyde + H+ + NADH in the cytosol. Choline dehydrogenase (EC 1.1.1.1), encoded by WP_028080685.1.
- D-Alanine + H2O + O2 -> Hydrogen peroxide + Ammonium + Pyruvate in the cytosol. D amino acid oxidase (EC 1.4.3.3), encoded by WP_028081056.1.

Transport, ABC system
- ATP [cytosol] + H2O [cytosol] + Choline sulfate [periplasm] -> ADP [cytosol] + H+ [cytosol] + Phosphate [cytosol] + Choline sulfate [cytosol]. Choline sulfate ABC transporter, no gene assigned.
- ATP [cytosol] + H2O [cytosol] + Urea [periplasm] -> ADP [cytosol] + H+ [cytosol] + Phosphate [cytosol] + Urea [cytosol]. Urea transport via ABC system (periplasm), encoded by WP_028079723.1 and WP_028079726.1 and WP_028079727.1 and WP_051361909.1 and WP_084197009.1.

Purine metabolism
- ATP + Deoxyadenosine -> ADP + DAMP + H+ in the cytosol. Deoxyadenosine kinase (EC 2.7.1.76), no gene assigned.
- ATP + Deoxyguanosine -> ADP + DGMP + H+ in the cytosol. Deoxyguanosine kinase (EC 2.7.1.113, 2.7.1.145, 2.7.1.74), no gene assigned.

Pyrimidine metabolism
- CTP + H+ + H2O -> Ammonium + UTP in the cytosol. DCTP deaminase (EC 3.5.4.13), encoded by WP_028079654.1.

Folate biosynthesis
- Dihydroneopterin -> Glycolaldehyde + 2 Amino 4 hydroxy 6 hydroxymethyl 7 8 dihydropteridine in the cytosol. Dihydroneopterin aldolase, no gene assigned.
- 4-Aminobenzoate + 2 Amino 4 hydroxy 6 hydroxymethyl 7 8 dihydropteridine -> Dihydropteroate + H2O in the cytosol. Dihydropteroate synthase, encoded by WP_028079165.1.

Phenylacetyl-CoA pathway
- CoA + 2 H2O + 1,2-Dihydroxy-1,2-dihydrophenylacetyl-CoA -> (3S)-3-Hydroxyadipyl-CoA + Acetyl-CoA + H+ + H2 in the cytosol. 1,2-Dihydroxy-1,2-dihydrophenylacetyl-CoA Hydratase/Isomerase/Ketothiolase complex, encoded by (WP_028082021.1 and WP_028082022.1 and WP_028082027.1) or (WP_028082021.1 and WP_028082027.1 and WP_043114418.1).

Fatty acid synthesis
- 3 H+ + Malonyl-[acyl-carrier protein] + 2 NADPH + Octadecanoyl-ACP (n-C18:0ACP) -> Acyl carrier protein + CO2 + H2O + 2 NADP+ + Eicosanoyl-ACP (n-C20:0) in the cytosol. Fatty acid biosynthesis (n-C20:0), no gene assigned.

Wood Ljungadhl Pathway
- CO2 + H+ + Ferredoxin (reduced form 4:2) -> Formate + Ferredoxin (oxidized form 4:2) in the cytosol. Formate Dehydrogenase(Ferredoxin dependent), encoded by WP_028080574.1 or WP_051361748.1.

Phosphate and sulfur
- O2 + Flavin mononucleotide reduced + Hexanesulfonate -> FMN + H+ + H2O + Sulfite + Hexanal in the cytosol. FMN dependent monooxygenase  hexanesulfonate, no gene assigned.
- O2 + Taurine + Flavin mononucleotide reduced -> FMN + H+ + H2O + Sulfite + Aminoacetaldehyde in the cytosol. FMN dependent monooxygenase  taurine, no gene assigned.

Sulfur metabolism
- Reduced FMN + O2 + Taurine -> Aminoacetaldehyde + FMN + H+ + H2O + Sulfite in the cytosol. FMNH2 dependent monooxygenase, encoded by WP_028079946.1.
- 5 H+ + 3 NADPH + Sulfite -> 3 H2O + Hydrogen sulfide + 3 NADP+ in the cytosol. Sulfite reductase (NADPH2) (EC 1.8.1.2), encoded by WP_028079326.1 and WP_028081355.1.

Membrane bioenergetics
- FMN + H+ + NADPH -> NADP+ + Flavin mononucleotide reduced in the cytosol. FMN reductase  NADPH dependent, no gene assigned.

Photosynthesis
- H+ + NADP+ + 2 Reduced ferredoxin <-> NADPH + 2 Oxidized ferredoxin in the cytosol. Ferredoxin---NADP+ reductase (EC 1.18.1.2), no gene assigned.
- H+ + NADPH + 0.5 O2 -> H2O + NADP+ in the cytosol. Mehler reaction (EC 1.6.3.2), encoded by WP_028080783.1.

Central Metabolism
- FAD + Glycerol 3-phosphate -> Dihydroxyacetone phosphate + FADH2 in the cytosol. Glycerol-3-phosphate dehydrogenase (FAD) (EC 1.1.99.5), encoded by WP_028079731.1 or WP_043113422.1.
- Acetoacetate + Succinyl-CoA -> Acetoacetyl-CoA + Succinate in the cytosol. 3-oxoacid CoA-transferase (Succinyl-CoA: acetoacetate) (EC 2.8.3.5), encoded by WP_028080644.1 or WP_028080645.1 or WP_028080998.1 or (WP_028080644.1 and WP_028080645.1) or (WP_028080644.1 and WP_028080798.1).

Glycolysis
- FAD [cytosol] + D-Gluconate [periplasm] <-> FADH2 [cytosol] + 2-Dehydro-D-gluconate [periplasm]. GADktpp (EC 1.1.99.3), encoded by WP_028078982.1 and WP_028080482.1.

Galactose metabolism
- Alpha-D-Galactose 1-phosphate + H+ + UTP <-> Diphosphate + UDPgalactose in the cytosol. Galactose 1 phosphate uridylyltransferase (EC 2.7.7.64), no gene assigned.

Glyoxylate and dicarboxylate metabolism
- Glyoxylate + H2O + NAD+ -> 2 H+ + NADH + Oxalate in the cytosol. Glyoxylate oxidase, encoded by WP_051362188.1 or WP_051362431.1.

Calvin cycle/Pentose phosphate pathway
- (R)-S-Lactoylglutathione <-> Reduced glutathione + Methylglyoxal in the cytosol. Glyoxalase I; Ni-dependent (EC 4.4.1.5), encoded by WP_028079872.1.

Glutathione metabolism
- 2 Reduced glutathione + Hydrogen peroxide -> Oxidized glutathione + 2 H2O in the cytosol. Glutathione peridoxase (EC 1.11.1.9), encoded by WP_028081590.1 or WP_028081816.1.

Citrate cycle (TCA cycle)
- Isocitrate + NAD+ <-> 2-Oxoglutarate + CO2 + NADH in the cytosol. Isocitrate dehydrogenase (NAD) (EC 1.1.1.41), encoded by WP_028081400.1.

Fructose and mannose metabolism
- GTP + H+ + D-Mannose 1-phosphate -> GDP-D-mannose + Diphosphate in the cytosol. Mannose 1 phosphate guanylyltransferase (EC 2.7.7.13), encoded by WP_028080305.1.

Polyprenyl Metabolism
- 2-C-methyl-D-erythritol 2,4-cyclodiphosphate + H+ -> 1-hydroxy-2-methyl-2-(E)-butenyl 4-diphosphate + H2O in the cytosol. 2C-methyl-D-erythritol 2,4 cyclodiphosphate dehydratase, encoded by WP_043114258.1.

Energy Metabolism
- 3 H+ [cytosol] + NADH [cytosol] + Ubiquinone [cytosol] -> NAD+ [cytosol] + 2 H+ [extracellular space] + Ubiquinol [cytosol]. NADH dehydrogenase, encoded by WP_028079840.1.
- FADH2 + Ubiquinone -> FAD + Ubiquinol in the cytosol. Succinate dehydrogenase cytochrome b, encoded by WP_028080777.1.

Channel-type facilitator
- Nitrite [cytosol] -> Nitrite [extracellular space]. Nitrite transport, extracellular, encoded by WP_028081017.1.

Other
- H+ + Ammonia <-> Ammonium in the cytosol. Ammomnium proton dissociation, spontaneous (no gene).

Biomass and maintenance functions
- ATP + H2O -> ADP + H+ + Phosphate in the cytosol. Nucleoside-triphosphatase (ATP) (EC 3.6.4.9), encoded by WP_028079166.1 or WP_028079496.1.
- ATP + H2O -> ADP + H+ + Phosphate in the cytosol. ATP maintenance requirement (EC 3.6.1.15, 3.6.1.3, 3.6.1.5), spontaneous (no gene).

Gluconeogenesis
- H+ + Pyruvate + Lipoamide -> CO2 + S-Acetyldihydrolipoamide in the cytosol. Pyruvate dehydrogenase (lipoamide) (EC 1.2.4.1), encoded by WP_028081164.1 or WP_043113428.1.
- CoA + S-Acetyldihydrolipoamide <-> Acetyl-CoA + Dihydrolipoamide in the cytosol. Pyruvate dehydrogenase (dihydrolipoamide) reversible (EC 2.3.1.12), encoded by WP_084197443.1.

Phenylalanine metabolism
- H2 + O2 + Phenylacetyl-CoA -> 1,2-Dihydroxy-1,2-dihydrophenylacetyl-CoA in the cytosol. Phenylacetyl-CoA oxygenase/reductase, encoded by WP_028082015.1 and WP_028082016.1 and WP_028082017.1 and WP_028082018.1 and WP_028082019.1.

Respiration
- ATP + Diphosphate -> ADP + Inorganic triphosphate in the cytosol. Polyphosphate kinase, encoded by WP_028080956.1 or WP_028081021.1.
- ATP + Phosphate -> ADP + Diphosphate in the cytosol. Polyphosphate kinase, encoded by WP_028081021.1.

Vitamin B6 metabolism
- O2 + Pyridoxine -> Hydrogen peroxide + Pyridoxal in the cytosol. Pyridoxine oxidase (EC 1.4.3.5), encoded by WP_028080935.1.

Pyridoxine Metabolism
- 2 Hydrogen peroxide + Pyridoxamine -> 2 H2O + Ammonium + 0.5 O2 + Pyridoxal in the cytosol. Pyridoxal oxidase (EC 1.4.3.5), encoded by WP_028080935.1.

Alternate Carbon source
- H2O + Raffinose -> D-Fructose + Melibiose in the periplasm. Raffinose hydrolase (EC 3.2.1.26), no gene assigned.

Oxidoreduction of electron transfer metabolites
- H+ + NADPH + Succinyl-CoA <-> CoA + NADP+ + Succinic semialdehyde in the cytosol. Succinyl-coA reductase (NADPH) (EC 1.2.1.76), encoded by WP_028081002.1.

Cofactor and Prosthetic Group Metabolism
- Hydrogen peroxide + Reduced thioredoxin -> 2 H2O + Oxidized thioredoxin in the cytosol. Hydrogen peroxide reductase (thioredoxin) (EC 1.11.1.16), encoded by WP_028081590.1 or (WP_028081924.1 and WP_043114664.1).

Starch and sucrose metabolism
- H2O + Trehalose -> 2 D-Glucose in the extracellular space. Alpha,alpha-trehalase (EC 3.2.1.28), encoded by WP_028079830.1.

Tryptophan metabolism
- 2-Oxoglutarate + L-Tryptophan <-> L-Glutamate + Indolepyruvate in the cytosol. Tryptophan transaminase (EC 2.6.1.27), encoded by WP_084197233.1 or WP_084197449.1.

UREA CYCLE
- 2 H+ + H2O + Urea -> CO2 + 2 Ammonium in the cytosol. Urease (EC 3.5.1.5), encoded by (WP_028079718.1 and WP_028079719.1 and WP_028079720.1) or (WP_028079715.1 and WP_028079716.1 and WP_028079717.1 and WP_028079718.1 and WP_028079719.1 and WP_028079720.1 and WP_028079721.1).